Glutamate metabolism in Legionella moravica DSM 19234
Subsystem of EMBL GEMs Legionella moravica DSM 19234, a genome-scale metabolic model of Legionella moravica DSM 19234. It holds 6 reactions and 7 genes.
The model file names no subsystems; reactions are grouped by the subsystem or pathway that their identifiers have in BiGG, VMH, KEGG or MetaCyc, so a group may be only a fragment of its pathway.

1. Glutaminase, EC 6.3.5.5
   L-Glutamine + H2O => L-Glutamate + Ammonium  (periplasm)
   Genes: WP_028382798.1

2. Glutamine synthetase, EC 6.3.1.2
   ATP + L-Glutamate + Ammonium => ADP + L-Glutamine + H+ + Phosphate  (cytosol)
   Genes: WP_028384474.1

3. Glutaminase, EC 6.3.5.5
   L-Glutamine + H2O => L-Glutamate + Ammonium  (cytosol)
   Genes: WP_028383570.1 or WP_028384692.1

4. Glutamate Decarboxylase, EC 4.1.1.15
   L-Glutamate + H+ => 4-Aminobutanoate + CO2  (cytosol)
   Genes: WP_028382942.1

5. Glutamate dehydrogenase  NAD, EC 1.4.1.4
   L-Glutamate + H2O + NAD+ => 2-Oxoglutarate + H+ + NADH + Ammonium  (cytosol)
   Genes: WP_028384713.1

6. Glutamate dehydrogenase (NADP), EC 1.4.1.4
   L-Glutamate + H2O + NADP+ <=> 2-Oxoglutarate + H+ + NADPH + Ammonium  (cytosol)
   Genes: WP_035922509.1